Organism: Saccharopolyspora phatthalungensis. Proteins placed by automatic annotation (unreviewed entries).

Sub-pathway: heme O from protoheme
Step 1 of 1: heme o synthase (EC 2.5.1.141). Genes: ctaB (BJ970_000219, A0A840Q2U3), ctaB (BJ970_000687, A0A840Q8Q0)
  heme b + (2E,6E)-farnesyl diphosphate + H2O = Fe(II)-heme o + diphosphate [RHEA:28070]

Pathway: heme O biosynthesis (porphyrin-containing compound metabolism) in Saccharopolyspora phatthalungensis.
